Base excision repair - Cupriavidus taiwanensis
KEGG pathway cti03410
Organism: Cupriavidus taiwanensis (Prokaryotes > Bacteria > Betaproteobacteria > Cupriavidus)
The steps and any description are KEGG's general ones. This genome's genes are matched to them by orthology.
Class: Genetic Information Processing > Replication and repair

[Genes]
- nth (RALTA_A1128): endonuclease III; DNA glycosylase/apyrimidinic (AP) lyase, acts on 5-formyluracil and 5-hydroxymethyluracil [K10773; EC 3.2.2.-, 4.2.99.18]
- ung (RALTA_A2777): uracil-DNA-glycosylase [K03648; EC 3.2.2.27]
- mutY (RALTA_A0323): adenine DNA glycosylase [K03575; EC 3.2.2.31]
- mutM (RALTA_A0321): formamidopyrimidine/5-formyluracil/5-hydroxymethyluracil DNA glycosylase/DNA lyase [K10563; EC 3.2.2.23, 4.2.99.18]
- RALTA_A1200: putative DNA-3-methyladenine glycosylase II [K01247; EC 3.2.2.21]
- RALTA_B2282: Putative methylated-DNA-protein-cysteine methyltransferase, DNA binding domain [K13529; EC 3.2.2.21]
- tag (RALTA_A3010): 3-methyl-adenine DNA glycosylase I, constitutive [K01246; EC 3.2.2.20]
- RALTA_A0578: putative Uracil-DNA glycosylase [K21929; EC 3.2.2.27]
- RALTA_A1737: putative uracil-DNA glycosylase,phage-related protein [K21929; EC 3.2.2.27]
- xthA (RALTA_A1287): EXODEOXYRIBONUCLEASE III [K01142; EC 3.1.11.2]
- RALTA_A0167: putative EXODEOXYRIBONUCLEASE III/endonuclease/phosphatase [K01142; EC 3.1.11.2]
- RALTA_B2077: Exodeoxyribonuclease III, AP endonuclease, family 1 [K01142; EC 3.1.11.2]
- polA (RALTA_A2244): DNA polymerase A; 5'->3' exonuclease; 3'->5' polymerase; 3'->5' exonuclease [K02335; EC 2.7.7.7]
- recJ (RALTA_A1151): ssDNA exonuclease, 5'--> 3'-specific, Mg-dependent [K07462; EC 3.1.-.-]
- ligA (RALTA_A1696): DNA ligase [K01972; EC 6.5.1.2]
